# Sulfur metabolism - Flavobacterium oryzagri
KEGG pathway flk00920
Organism: Flavobacterium oryzagri (Prokaryotes > Bacteria > Bacteroidota > Flavobacterium)
The steps and any description are KEGG's general ones. This genome's genes are matched to them by orthology.
Only part of this genome's gene assignments is listed here.
Class: Metabolism > Energy metabolism

[Reactions]
  Sulfate <=> Adenylyl sulfate. ATP + Sulfate <=> Diphosphate + Adenylyl sulfate (R00529, EC 2.7.7.4). Catalysed by sulfate adenylyltransferase subunit 2: cysD (SCB73_09345).
